Pathway: Galactose metabolism - Streptococcus macedonicus
KEGG pathway smn00052
Organism: Streptococcus macedonicus (Prokaryotes > Bacteria > Bacilli > Streptococcus)
The steps and any description are KEGG's general ones. This genome's genes are matched to them by orthology.
Class: Metabolism > Carbohydrate metabolism

## UDP-Gal biosynthesis, Gal => UDP-Gal (module M00554, complete in this genome)
1) alpha-D-Galactose => alpha-D-Galactose 1-phosphate. ATP + alpha-D-Galactose <=> ADP + alpha-D-Galactose 1-phosphate (R01092, EC 2.7.1.6). Catalysed by galactokinase: galK (SMA_0223).
2) alpha-D-Galactose 1-phosphate <=> UDP-alpha-D-galactose. UDP-glucose + alpha-D-Galactose 1-phosphate <=> D-Glucose 1-phosphate + UDP-alpha-D-galactose (R00955, EC 2.7.7.12). Catalysed by UDPglucose--hexose-1-phosphate uridylyltransferase: galT (SMA_0224).

## UDP-Galf biosynthesis, UDP-Glc => UDP-Galf (module M01004, complete in this genome)
1) UDP-glucose <=> UDP-alpha-D-galactose (R00291, EC 5.1.3.2). Catalysed by UDP-glucose 4-epimerase: galE (SMA_0225).
2) UDP-alpha-D-galactose <=> UDP-alpha-D-galactofuranose (R00505, EC 5.4.99.9). Catalysed by UDP-galactopyranose mutase: glf (SMA_0861).

## Further reactions
  D-Tagatose 6-phosphate <=> D-Tagatose 1,6-bisphosphate. D-Tagatose 6-phosphate + ATP <=> D-Tagatose 1,6-bisphosphate + ADP (R03236, EC 2.7.1.11, 2.7.1.144). Catalysed by 6-phosphofructokinase 1: pfkA (SMA_0901); tagatose 6-phosphate kinase: lacC (SMA_0200), lacC (SMA_1161).
  D-Tagatose 1,6-bisphosphate <=> Glycerone phosphate + D-Glyceraldehyde 3-phosphate (R01069, EC 4.1.2.40). Catalysed by tagatose 1,6-diphosphate aldolase: lacD2 (SMA_0201), lacD (SMA_1160).
  D-Tagatose 6-phosphate <=> D-Tagatose 1,6-bisphosphate. CTP + D-Tagatose 6-phosphate <=> CDP + D-Tagatose 1,6-bisphosphate (R03237, EC 2.7.1.11). Catalysed by 6-phosphofructokinase 1: pfkA.
  D-Tagatose 6-phosphate <=> D-Tagatose 1,6-bisphosphate. UTP + D-Tagatose 6-phosphate <=> UDP + D-Tagatose 1,6-bisphosphate (R03238, EC 2.7.1.11). Catalysed by 6-phosphofructokinase 1: pfkA.
  D-Tagatose 6-phosphate <=> D-Tagatose 1,6-bisphosphate. ITP + D-Tagatose 6-phosphate <=> IDP + D-Tagatose 1,6-bisphosphate (R03239, EC 2.7.1.11). Catalysed by 6-phosphofructokinase 1: pfkA.
  alpha-D-Glucose <=> alpha-D-Glucose 6-phosphate. ATP + alpha-D-Glucose <=> ADP + alpha-D-Glucose 6-phosphate (R01786, EC 2.7.1.2). Catalysed by glucokinase: glcK (SMA_0546), glcK (SMA_1164).
  Lactose => Lactose 6'-phosphate. Protein N(pi)-phospho-L-histidine + Lactose <=> Protein histidine + Lactose 6'-phosphate (R04393, EC 2.7.1.207). Catalysed by lactose PTS system EIIA component: lacF (SMA_0209), lacF (SMA_1159); lactose PTS system EIICB component: lacE (SMA_0210), lacE (SMA_1158).
  Lactose 6'-phosphate => D-Galactose 6-phosphate. Lactose 6'-phosphate + H2O <=> beta-D-Glucose + D-Galactose 6-phosphate (R03256, EC 3.2.1.85). Catalysed by 6-phospho-beta-galactosidase: lacG (SMA_0207), lacG2 (SMA_0211), lacG2 (SMA_1157).
  D-Galactose 6-phosphate <=> D-Tagatose 6-phosphate (R03240, EC 5.3.1.26). Catalysed by galactose-6-phosphate isomerase: lacA (SMA_0198), lacB1 (SMA_0199), lacB (SMA_1162), lacA1 (SMA_1163).
  alpha-D-Galactosyl-(1->3)-1D-myo-inositol <=> D-Galactose + myo-Inositol. alpha-D-Galactosyl-(1->3)-1D-myo-inositol + H2O <=> myo-Inositol + D-Galactose (R01194, EC 3.2.1.22). Catalysed by alpha-galactosidase: aga (SMA_0216).
  Raffinose => Sucrose. Raffinose + H2O <=> D-Galactose + Sucrose (R01103, EC 3.2.1.22). Catalysed by alpha-galactosidase: aga.
  Sucrose => D-Glucose + D-Fructose. Sucrose + H2O <=> D-Fructose + D-Glucose (R00801, EC 3.2.1.26). Catalysed by beta-fructofuranosidase: scrB (SMA_1805).
  Raffinose => Melibiose. Raffinose + H2O <=> Melibiose + D-Fructose (R02410, EC 3.2.1.26). Catalysed by beta-fructofuranosidase: scrB.
  Melibiose => D-Galactose + D-Glucose. Melibiose + H2O <=> D-Galactose + D-Glucose (R01101, EC 3.2.1.22). Catalysed by alpha-galactosidase: aga.
  Stachyose => D-Galactose + Raffinose. Stachyose + H2O <=> Raffinose + D-Galactose (R03634, EC 3.2.1.22). Catalysed by alpha-galactosidase: aga.
  Stachyose => D-Gal alpha 1->6D-Gal alpha 1->6D-Glucose. Stachyose + H2O <=> D-Gal alpha 1->6D-Gal alpha 1->6D-Glucose + D-Fructose (R03635, EC 3.2.1.26). Catalysed by beta-fructofuranosidase: scrB.
  D-Gal alpha 1->6D-Gal alpha 1->6D-Glucose => Melibiose + D-Galactose. D-Gal alpha 1->6D-Gal alpha 1->6D-Glucose + H2O <=> D-Galactose + Melibiose (R05549, EC 3.2.1.22). Catalysed by alpha-galactosidase: aga.
  D-Glucose 1-phosphate <=> UDP-glucose. UTP + D-Glucose 1-phosphate <=> Diphosphate + UDP-glucose (R00289, EC 2.7.7.9). Catalysed by UTP--glucose-1-phosphate uridylyltransferase: cap4C (SMA_2054).
  D-Glucose 1-phosphate <=> alpha-D-Glucose 6-phosphate (R00959, EC 5.4.2.2). Catalysed by phosphoglucomutase: pgcA (SMA_1040).
  3-beta-D-Galactosyl-sn-glycerol <=> Glycerol + D-Galactose. 3-beta-D-Galactosyl-sn-glycerol + H2O <=> D-Galactose + Glycerol (R01104, EC 3.2.1.22). Catalysed by alpha-galactosidase: aga.
  Epimelibiose <=> D-Mannose + D-Galactose. Epimelibiose + H2O <=> D-Mannose + D-Galactose (R01329, EC 3.2.1.22). Catalysed by alpha-galactosidase: aga.
  Melibiitol <=> D-Sorbitol + D-Galactose. Melibiitol + H2O <=> D-Sorbitol + D-Galactose (R02926, EC 3.2.1.22). Catalysed by alpha-galactosidase: aga.
  N-Acetyl-D-galactosamine => N-Acetyl-D-galactosamine 6-phosphate. N-Acetyl-D-galactosamine + Protein N(pi)-phospho-L-histidine <=> N-Acetyl-D-galactosamine 6-phosphate + Protein histidine (R08366, EC 2.7.1.-). Catalysed by N-acetylgalactosamine PTS system EIIA component: SMA_0126.
  D-Galactosamine => D-Galactosamine 6-phosphate. D-Galactosamine + Protein N(pi)-phospho-L-histidine <=> D-Galactosamine 6-phosphate + Protein histidine (R08367, EC 2.7.1.-). Catalysed by N-acetylgalactosamine PTS system EIIA component: SMA_0126.

## Modules complete in this genome
  UDP-Gal biosynthesis, Gal => UDP-Gal (M00554)
  UDP-Galf biosynthesis, UDP-Glc => UDP-Galf (M01004)
